Pyridoxamine anabolism

Organism: Cynara cardunculus var. scolymus
Source: Plant Reactome R-CCD-1119303

Inferred computationally, by protein orthology, from the curated rice pathway; names of forms and residue numbers follow that pathway's proteins.

Parent pathway: Cofactor biosyntheses

Steps:

Step 1. Pyridoxal kinase
Inputs: ATP + PXL
Outputs: ADP + PXLP
Compartment: cytosol
Catalysed by: Ccrd_005582, pyridoxal kinase activity (EC 2.7.1.35)
Where:
  PXL = pyridoxal
  PXLP = pyridoxal 5'-phosphate(2-)

Genes (1): Ccrd_005582